MapMan bin: Lipid metabolism > glycerolipid metabolism > glycerolipid degradation > phospholipase activities > phospholipase D activities > phospholipase D (PLD-alpha)
Species: Zea mays
Database: MapMan bin assignment (MapMan store resource 537)
Identifier: 5.2.10.2.4.1
Parent bin: Lipid metabolism > glycerolipid metabolism > glycerolipid degradation > phospholipase activities > phospholipase D activities

Genes assigned to this bin (5):
LOC100279815, LOC100280155, LOC100280265, LOC103630082, LOC542702
